# Human immunodeficiency virus 1 infection - Pipistrellus kuhlii (Kuhl's pipistrelle)
KEGG pathway pkl05170
Organism: Pipistrellus kuhlii (Kuhl's pipistrelle) (Eukaryotes > Animals > Mammals > Chiroptera)
Derived from the reference map by orthology, which does not show that the pathway is active here.
Class: Human Diseases > Infectious disease: viral

## Interactions and regulation (reference wiring, genes placed by orthology)
- FBXW11 group (FBXW11, BTRC, SKP1, CUL1, RBX1, 118708118 [SKP1], 118708719 [SKP1], 118712644 [SKP1]) inhibits CD4 by ubiquitination.
- CXCR4 activates GNAI1 group (GNAI1, GNAI2, GNAI3, GNAO1), GNAQ/GNA11 and GNB1 group (GNB1, GNB2, GNB3, GNB5, GNG2, GNG3, GNG4, GNG5, GNG7, GNG8, GNG10, GNG14, GNG12, GNG13, 118724108 [GNG5], 118719014 [GNG11]).
- CXCR4 indirectly activates TNF.
- GNAI1 group activates PIK3CB group (PIK3CB, PIK3CA, PIK3CD, PIK3R1, PIK3R2, 118722550 [PIK3R1_2_3]).
- PIK3CB group activates PTK2 and HRAS/KRAS/NRAS.
- PIK3CB group activates Phosphatidylinositol-3,4,5-trisphosphate.
- Phosphatidylinositol-3,4,5-trisphosphate activates AKT2/AKT1/AKT3.
- AKT2/AKT1/AKT3 inhibits BAD by phosphorylation.
- AKT2/AKT1/AKT3 indirectly activates MTOR and NFKB1/RELA.
- MTOR activates RPS6KB2/RPS6KB1 by phosphorylation.
- NFKB1/RELA indirectly activates FOS/JUN.
- PTK2 activates PTK2B.
- PTK2B binds PXN and CRK/CRKL.
- HRAS/KRAS/NRAS activates RAF1/118731837 [RAF1].
- RAF1/118731837 [RAF1] activates MAP2K1/MAP2K2 by phosphorylation.
- MAP2K1/MAP2K2 activates MAPK3/MAPK1 by phosphorylation.
- GNAQ/GNA11 activates PLCG1/PLCG2.
- PLCG1/PLCG2 activates D-myo-Inositol 1,4,5-trisphosphate and Diacylglycerol.
- Diacylglycerol indirectly activates PRKCA/PRKCB/PRKCG.
- D-myo-Inositol 1,4,5-trisphosphate activates ITPR1/ITPR2/ITPR3.
- TNF activates TNFRSF1B.
- TNFRSF1B indirectly inhibits BCL2L1.
- GNB1 group activates RAC1/RAC2/RAC3.
- RAC1/RAC2/RAC3 activates PAK1 group (PAK1, PAK2, PAK3, PAK4, PAK5, PAK6).
- PAK1 group activates LIMK1/LIMK2.
- LIMK1/LIMK2 activates CFL1/118731498 [CFL].
- 118715587 [CCR5] activates GNAI1 group, GNAQ/GNA11 and GNB1 group.
- 118715587 [CCR5] indirectly activates TNF.
- Calcium cation activates CALM3 group (CALM3, CALM1, CALM2, CALML4, CALML5, 118718374 [CALM], 118731877 [CALM]) and PRKCA/PRKCB/PRKCG.
- CALM3 group binds PPP3CA group (PPP3CA, PPP3CB, PPP3CC, PPP3R2, PPP3R1).
- PPP3CA group activates NFATC1 group (NFATC1, NFATC2, NFATC3, NFATC4) by dephosphorylation.
- TLR2 activates MYD88.
- MYD88 activates the complex of IRAK1 + IRAK4.
- The complex of IRAK1 + IRAK4 activates TRAF6.
- TRAF6 activates the complex of MAP3K7 + TAB1 + TAB2.
- The complex of MAP3K7 + TAB1 + TAB2 activates CHUK/IKBKB/IKBKG.
- The complex of MAP3K7 + TAB1 + TAB2 indirectly activates MAPK3/MAPK1, MAPK13 group (MAPK13, MAPK14, MAPK12, MAPK11) and MAPK9/MAPK10/MAPK8.
- MAPK13 group activates FOS/JUN.
- FOS/JUN induces expression of TNF.
- TLR4 activates MYD88.
- NFKB1/RELA induces expression of IFNB1 and TNF.
- CGAS activates Cyclic GMP-AMP.
- Cyclic GMP-AMP activates STING1.
- STING1 activates TBK1.
- TBK1 activates IRF3 by phosphorylation.
- IRF3 induces expression of IFNB1, APOBEC3A group (APOBEC3A, 118728374 [APOBEC3], 118728567 [APOBEC3], 118728855 [APOBEC3], 118728856 [APOBEC3], 118728857 [APOBEC3]), SAMHD1, 118713480 [TRIM5] and 118706587 [BST2]/118725967 [BST2]/118725968 [BST2].
- TNF activates TNFRSF1A.
- TNFRSF1A activates the complex of RIPK1 + TRAF5 and FADD.
- FADD activates CASP8.
- CASP8 activates CASP3 and BID.
- BID activates BAX and BAK1.
- BAK1 activates 118717745 [CYC]/118727795 [CYC].
- 118717745 [CYC]/118727795 [CYC] activates CASP9.
- CASP9 activates CASP3.
- BAX activates 118717745 [CYC]/118727795 [CYC].
- The complex of RIPK1 + TRAF5 + TRAF2 activates CHUK/IKBKB/IKBKG, MAP2K3/MAP2K6 and MAP2K7.
- MAP2K7 activates MAPK9/MAPK10/MAPK8 by phosphorylation.
- MAPK9/MAPK10/MAPK8 activates FOS/JUN.
- MAP2K3/MAP2K6 activates MAPK13 group by phosphorylation.
- FASLG activates FAS.
- FAS activates FADD.
- BAD inhibits BCL2.
- BCL2 inhibits BAX and BAK1.
- The complex of CUL4B/CUL4A + DDB1 + DCAF1 indirectly activates ATM/ATR.
- ATM/ATR activates CHEK1 by phosphorylation.
- CHEK1 activates WEE1/WEE2 by phosphorylation.
- CHEK1 inhibits CDC25C by phosphorylation.
- CDC25C activates CDK1 by dephosphorylation.
- WEE1/WEE2 inhibits CDK1 by phosphorylation.
- CD3E group (CD3E, CD3G, CD3D, CD247) indirectly inhibits FASLG.
- TAP1/TAP2 binds the complex of PDIA3 + CALR.
- The complex of PDIA3 + CALR binds 118705707 [MHC1] group (118705707 [MHC1], 118715990 [MHC1], 118716976 [MHC1], 118718034 [MHC1], 118718036 [MHC1], 118726079 [MHC1]).
- 118705707 [MHC1] group binds B2M.
- 118705707 [MHC1] group changes state to 118705707 [MHC1] group.
- 118705707 [MHC1] group binds AP1B1 group (AP1B1, AP1G1, AP1G2, AP1M1, AP1M2, AP1S1, AP1S2, AP1S3).
- The complex of ELOB group (ELOB, 118703363 [ELOB], 118710244 [ELOB], 118722476 [ELOB]) + CUL5 + ELOC + RNF7 activates APOBEC3A group by ubiquitination.

## Genes
- PIK3CB (118715291): phosphatidylinositol 4,5-bisphosphate 3-kinase catalytic subunit beta isoform isoform X1 [K00922; EC 2.7.1.153]
- PIK3CA (118722506): phosphatidylinositol 4,5-bisphosphate 3-kinase catalytic subunit alpha isoform isoform X1 [K00922; EC 2.7.1.153]
- PIK3CD (118731984): phosphatidylinositol 4,5-bisphosphate 3-kinase catalytic subunit delta isoform isoform X1 [K00922; EC 2.7.1.153]
- PLCG1 (118708113): 1-phosphatidylinositol 4,5-bisphosphate phosphodiesterase gamma-1 isoform X1 [K01116; EC 3.1.4.11]
- CDK1 (118719222): cyclin-dependent kinase 1 isoform X1 [K02087; EC 2.7.11.22, 2.7.11.23]
- BAD (118707283): bcl2-associated agonist of cell death [K02158]
- BAX (118712174): apoptosis regulator BAX isoform X1 [K02159]
- BCL2 (118707440): apoptosis regulator Bcl-2 isoform X1 [K02161]
- CALM3 (118706794): calmodulin-3 [K02183]
- CALM1 (118713873): calmodulin-1 isoform X1 [K02183]
- CALM2 (118717332): calmodulin-2 [K02183]
- 118718374: calmodulin-1-like [K02183]
- CALML4 (118719006): calmodulin-like protein 4 isoform X1 [K02183]
- 118731877: calmodulin-like protein 3 [K02183]
- CALML5 (118731882): calmodulin-like protein 5 [K02183]
- CASP3 (118729116): caspase-3 isoform X1 [K02187; EC 3.4.22.56]
- CHEK1 (118725741): serine\/threonine-protein kinase Chk1 isoform X1 [K02216; EC 2.7.11.1]
- FADD (118713371): FAS-associated death domain protein [K02373]
- NFKB1 (118703354): nuclear factor NF-kappa-B p105 subunit isoform X1 [K02580]
- PIK3R1 (118703803): phosphatidylinositol 3-kinase regulatory subunit alpha isoform X1 [K02649]
- 118722550: phosphatidylinositol 3-kinase regulatory subunit gamma [K02649]
- PIK3R2 (118725879): phosphatidylinositol 3-kinase regulatory subunit beta isoform X1 [K02649]
- PRKCA (118726595): protein kinase C alpha type isoform X1 [K02677; EC 2.7.11.13]
- HRAS (118717957): GTPase HRas [K02833]
- RIPK1 (118724462): receptor-interacting serine/threonine-protein kinase 1 isoform X1 [K02861; EC 2.7.11.1]
- 118708118: S-phase kinase-associated protein 1-like [K03094]
- 118708719: S-phase kinase-associated protein 1 [K03094]
- SKP1 (118711893): S-phase kinase-associated protein 1 [K03094]
- 118712644: S-phase kinase-associated protein 1-like [K03094]
- TNF (118716986): tumor necrosis factor [K03156]
- TNFRSF1A (118728672): tumor necrosis factor receptor superfamily member 1A [K03158]
- TRAF2 (118707045): TNF receptor-associated factor 2 [K03173; EC 2.3.2.27]
- TRAF6 (118712509): TNF receptor-associated factor 6 [K03175; EC 2.3.2.27]
- CUL1 (118714188): cullin-1 isoform X1 [K03347]
- FBXW11 (118711555): F-box/WD repeat-containing protein 11 isoform X1 [K03362]
- BTRC (118718907): F-box/WD repeat-containing protein 1A isoform X1 [K03362]
- RBX1 (118730800): E3 ubiquitin-protein ligase RBX1 [K03868; EC 2.3.2.32]
- ELOC (118718369): elongin-C [K03872]
- ELOB (118703180): elongin-B isoform X1 [K03873]
- 118703363: elongin-B-like [K03873]
- 118710244: elongin-B-like [K03873]
- 118722476: elongin-B [K03873]
- 118715587: C-C chemokine receptor type 5 [K04180]
- CXCR4 (118709679): C-X-C chemokine receptor type 4 [K04189]
- GNG14 (118710405): guanine nucleotide-binding protein G(I)/G(S)/G(O) subunit gamma-12 [K04347]
- GNG12 (118722380): guanine nucleotide-binding protein G(I)/G(S)/G(O) subunit gamma-12 [K04347]
- PPP3CA (118703492): serine/threonine-protein phosphatase 2B catalytic subunit alpha isoform isoform X1 [K04348; EC 3.1.3.16]
- PPP3CB (118718862): serine/threonine-protein phosphatase 2B catalytic subunit beta isoform isoform X1 [K04348; EC 3.1.3.16]
- PPP3CC (118726178): serine/threonine-protein phosphatase 2B catalytic subunit gamma isoform isoform X1 [K04348; EC 3.1.3.16]
- RAF1 (118715231): RAF proto-oncogene serine/threonine-protein kinase isoform X1 [K04366; EC 2.7.11.1]
- 118731837: LOW QUALITY PROTEIN: RAF proto-oncogene serine/threonine-protein kinase-like [K04366; EC 2.7.11.1]
- MAP2K1 (118719104): dual specificity mitogen-activated protein kinase kinase 1 isoform X1 [K04368; EC 2.7.12.2]
- MAP2K2 (118731359): dual specificity mitogen-activated protein kinase kinase 2 isoform X1 [K04369; EC 2.7.12.2]
- MAPK3 (118704886): mitogen-activated protein kinase 3 [K04371; EC 2.7.11.24]
- MAPK1 (118725266): mitogen-activated protein kinase 1 isoform X1 [K04371; EC 2.7.11.24]
- FOS (118715156): proto-oncogene c-Fos [K04379]
- FASLG (118721567): tumor necrosis factor ligand superfamily member 6 [K04389]
- FAS (118719270): tumor necrosis factor receptor superfamily member 6 [K04390]
- RAC1 (118710908): ras-related C3 botulinum toxin substrate 1 isoform X1 [K04392]
- CASP8 (118709494): caspase-8 [K04398; EC 3.4.22.61]
- CASP9 (118724633): caspase-9 [K04399; EC 3.4.22.62]
- TAB1 (118728922): TGF-beta-activated kinase 1 and MAP3K7-binding protein 1 [K04403]
- TAB2 (118705059): TGF-beta-activated kinase 1 and MAP3K7-binding protein 2 isoform X1 [K04404]
- PAK1 (118713677): serine/threonine-protein kinase PAK 1 [K04409; EC 2.7.11.1]
- PAK2 (118724825): serine/threonine-protein kinase PAK 2 [K04410; EC 2.7.11.1]
- MAP3K7 (118705284): mitogen-activated protein kinase kinase kinase 7 isoform X1 [K04427; EC 2.7.11.25]
- MAP2K7 (118725973): dual specificity mitogen-activated protein kinase kinase 7 isoform X1 [K04431; EC 2.7.12.2]
- MAP2K3 (118721075): dual specificity mitogen-activated protein kinase kinase 3 [K04432; EC 2.7.12.2]
- MAP2K6 (118702109): dual specificity mitogen-activated protein kinase kinase 6 isoform X1 [K04433; EC 2.7.12.2]
- CRK (118702581): adapter molecule crk isoform X1 [K04438]
- CRKL (118725386): crk-like protein isoform X1 [K04438]
- MAPK9 (118725940): mitogen-activated protein kinase 9 isoform X1 [K04440; EC 2.7.11.24]
- MAPK10 (118728660): mitogen-activated protein kinase 10 isoform X1 [K04440; EC 2.7.11.24]
- MAPK8 (118732117): mitogen-activated protein kinase 8 isoform X1 [K04440; EC 2.7.11.24]
- MAPK13 (118705126): mitogen-activated protein kinase 13 [K04441; EC 2.7.11.24]
- MAPK14 (118705127): mitogen-activated protein kinase 14 isoform X1 [K04441; EC 2.7.11.24]
- MAPK12 (118714740): mitogen-activated protein kinase 12 [K04441; EC 2.7.11.24]
- MAPK11 (118714741): mitogen-activated protein kinase 11 isoform X1 [K04441; EC 2.7.11.24]
- NFATC1 (118707578): nuclear factor of activated T-cells, cytoplasmic 1 isoform X1 [K04446]
- JUN (118722794): transcription factor AP-1 [K04448]
- AKT2 (118702383): RAC-beta serine/threonine-protein kinase [K04456; EC 2.7.11.1]
- AKT1 (118714856): RAC-alpha serine/threonine-protein kinase isoform X1 [K04456; EC 2.7.11.1]
- AKT3 (118727672): RAC-gamma serine/threonine-protein kinase isoform X1 [K04456; EC 2.7.11.1]
- CHUK (118719404): inhibitor of nuclear factor kappa-B kinase subunit alpha isoform X1 [K04467; EC 2.7.11.10]
- GNAO1 (118720475): guanine nucleotide-binding protein G(o) subunit alpha [K04534]
- GNB1 (118732025): guanine nucleotide-binding protein G(I)/G(S)/G(T) subunit beta-1 [K04536]
- GNB2 (118703924): guanine nucleotide-binding protein G(I)/G(S)/G(T) subunit beta-2 [K04537]
- GNB5 (118721115): guanine nucleotide-binding protein subunit beta-5 [K04539]
- GNG3 (118707250): guanine nucleotide-binding protein G(I)/G(S)/G(O) subunit gamma-3 [K04540]
- GNG4 (118727686): guanine nucleotide-binding protein G(I)/G(S)/G(O) subunit gamma-4 [K04541]
- GNG5 (118722349): guanine nucleotide-binding protein G(I)/G(S)/G(O) subunit gamma-5 [K04542]
- 118724108: guanine nucleotide-binding protein G(I)/G(S)/G(O) subunit gamma-5 [K04542]
- GNG7 (118731325): guanine nucleotide-binding protein G(I)/G(S)/G(O) subunit gamma-7 [K04543]
- GNG8 (118706795): guanine nucleotide-binding protein G(I)/G(S)/G(O) subunit gamma-8 [K04544]
- GNG10 (118716178): guanine nucleotide-binding protein G(I)/G(S)/G(O) subunit gamma-10 [K04545]
- 118719014: guanine nucleotide-binding protein G(I)/G(S)/G(O) subunit gamma-11-like [K04546]
- GNG13 (118731532): guanine nucleotide-binding protein G(I)/G(S)/G(O) subunit gamma-13 [K04547]
- BCL2L1 (118707390): bcl-2-like protein 1 isoform X1 [K04570]
- GNAI1 (118714364): guanine nucleotide-binding protein G(i) subunit alpha-1 isoform X1 [K04630]
- GNAI2 (118715646): guanine nucleotide-binding protein G(i) subunit alpha-2 [K04630]
- GNAI3 (118727148): guanine nucleotide-binding protein G(i) subunit alpha [K04630]
- GNAQ (118716462): guanine nucleotide-binding protein G(q) subunit alpha [K04634]
- GNA11 (118731318): guanine nucleotide-binding protein subunit alpha-11 [K04635]
- RPS6KB2 (118706947): ribosomal protein S6 kinase beta-2 isoform X1 [K04688; EC 2.7.11.1]
- RPS6KB1 (118726541): ribosomal protein S6 kinase beta-1 isoform X1 [K04688; EC 2.7.11.1]
- BID (118728790): BH3-interacting domain death agonist isoform X1 [K04726]
- ATM (118712974): serine-protein kinase ATM isoform X1 [K04728; EC 2.7.11.1]
- MYD88 (118715489): myeloid differentiation primary response protein MyD88 isoform X1 [K04729]
- IRAK1 (118706455): interleukin-1 receptor-associated kinase 1 isoform X1 [K04730; EC 2.7.11.1]
- IRAK4 (118728234): interleukin-1 receptor-associated kinase 4 isoform X1 [K04733; EC 2.7.11.1]
- NFKBIA (118726764): NF-kappa-B inhibitor alpha [K04734]
- RELA (118706879): transcription factor p65 isoform X1 [K04735]
- ITPR1 (118715601): inositol 1,4,5-trisphosphate receptor type 1 isoform X1 [K04958]
- ITPR2 (118730836): inositol 1,4,5-trisphosphate receptor type 2 isoform X1 [K04959]
- ITPR3 (118705642): inositol 1,4,5-trisphosphate receptor type 3 isoform X1 [K04960]
- TNFRSF1B (118731983): tumor necrosis factor receptor superfamily member 1B [K05141]
- TBK1 (118730716): serine/threonine-protein kinase TBK1 isoform X1 [K05410; EC 2.7.11.10]
- IRF3 (118712200): interferon regulatory factor 3 isoform X1 [K05411]
- IFNB1 (118716770): interferon beta [K05415]
- TAP1 (118705649): antigen peptide transporter 1 isoform X1 [K05653; EC 7.4.2.14]
- TAP2 (118705652): antigen peptide transporter 2 [K05654; EC 7.4.2.14]
- PTK2 (118718637): focal adhesion kinase 1 isoform X1 [K05725; EC 2.7.10.2]
- PAK3 (118728153): serine/threonine-protein kinase PAK 3 isoform X1 [K05733; EC 2.7.11.1]
- PAK4 (118702354): serine/threonine-protein kinase PAK 4 isoform X1 [K05734; EC 2.7.11.1]
- PAK6 (118723653): serine/threonine-protein kinase PAK 6 isoform X1 [K05735; EC 2.7.11.1]
- PAK5 (118707679): serine/threonine-protein kinase PAK 5 [K05736; EC 2.7.11.1]
- LIMK1 (118702989): LIM domain kinase 1 isoform X1 [K05743; EC 2.7.11.1]
- LIMK2 (118725653): LIM domain kinase 2 isoform X1 [K05744; EC 2.7.11.1]
- PXN (118725402): paxillin [K05760]
- CFL1 (118706907): cofilin-1 [K05765]
- 118731498: cofilin-1-like isoform X1 [K05765]
- PLCG2 (118720533): 1-phosphatidylinositol 4,5-bisphosphate phosphodiesterase gamma-2 isoform X1 [K05859; EC 3.1.4.11]
- CDC25C (118711716): M-phase inducer phosphatase 3 isoform X1 [K05867; EC 3.1.3.48]
- CCNB1 (118702653): G2/mitotic-specific cyclin-B1 [K05868]
- PTK2B (118710950): protein-tyrosine kinase 2-beta isoform X1 [K05871; EC 2.7.10.2]
- PPP3R2 (118716246): calcineurin subunit B type 2 [K06268]
- PPP3R1 (118717456): calcineurin subunit B type 1 isoform X1 [K06268]
- CD3D (118710562): T-cell surface glycoprotein CD3 delta chain [K06450]
- CD3E (118710580): T-cell surface glycoprotein CD3 epsilon chain isoform X1 [K06451]
- CD3G (118710561): T-cell surface glycoprotein CD3 gamma chain [K06452]
- CD247 (118721444): T-cell surface glycoprotein CD3 zeta chain [K06453]
- CD4 (118729334): T-cell surface glycoprotein CD4 [K06454]
- WEE1 (118713397): wee1-like protein kinase isoform X1 [K06632; EC 2.7.11.1]
- WEE2 (118714013): wee1-like protein kinase 2 [K06632; EC 2.7.11.1]
- ATR (118724486): serine\/threonine-protein kinase ATR isoform X1 [K06640; EC 2.7.11.1]
- 118706587: bone marrow stromal antigen 2-like isoform X1 [K06731]
- 118725967: bone marrow stromal antigen 2-like [K06731]
- 118725968: bone marrow stromal antigen 2-like [K06731]
- 118705707: HLA class I histocompatibility antigen, alpha chain G-like isoform X1 [K06751]
- 118715990: class I histocompatibility antigen, Gogo-B*0102 alpha chain-like isoform X1 [K06751]
- 118716976: class I histocompatibility antigen, Gogo-B*0103 alpha chain-like isoform X1 [K06751]
- 118718034: patr class I histocompatibility antigen, A-126 alpha chain-like isoform X1 [K06751]
- 118718036: patr class I histocompatibility antigen, B-2 alpha chain-like isoform X1 [K06751]
- 118726079: H-2 class I histocompatibility antigen, Q10 alpha chain-like isoform X1 [K06751]
- MTOR (118732041): serine/threonine-protein kinase mTOR isoform X1 [K07203; EC 2.7.11.1]
- IKBKB (118728482): inhibitor of nuclear factor kappa-B kinase subunit beta isoform X1 [K07209; EC 2.7.11.10]
- IKBKG (118706407): NF-kappa-B essential modulator isoform X1 [K07210]
- GNB3 (118730180): guanine nucleotide-binding protein G(I)/G(S)/G(T) subunit beta-3 [K07825]
- GNG2 (118718236): guanine nucleotide-binding protein G(I)/G(S)/G(O) subunit gamma-2 [K07826]
- KRAS (118730853): GTPase KRas isoform X1 [K07827]
- NRAS (118727253): GTPase NRas [K07828]
- RAC2 (118730331): ras-related C3 botulinum toxin substrate 2 [K07860]
- RAC3 (118704565): ras-related C3 botulinum toxin substrate 3 [K07861]
- B2M (118722313): beta-2-microglobulin [K08055]
- PDIA3 (118722450): protein disulfide-isomerase A3 [K08056; EC 5.3.4.1]
- CALR (118710375): calreticulin [K08057]
- 118717745: cytochrome c-like [K08738]
- 118727795: cytochrome c [K08738]
- TRAF5 (118721522): TNF receptor-associated factor 5 isoform X1 [K09849]
- TLR2 (118711134): toll-like receptor 2 [K10159]
- TLR4 (118716098): toll-like receptor 4 [K10160]
- CUL4B (118722001): cullin-4B isoform X1 [K10609]
- CUL4A (118729821): cullin-4A isoform X1 [K10609]
- DDB1 (118707305): DNA damage-binding protein 1 [K10610]
- RNF7 (118715270): RING-box protein 2 isoform X1 [K10611]
- CUL5 (118712556): cullin-5 [K10612]
- 118713480: tripartite motif-containing protein 5-like isoform X1 [K10648; EC 2.3.2.27]
- DCAF1 (118715623): DDB1- and CUL4-associated factor 1 isoform X1 [K11789; EC 2.7.11.1]
- AP1G1 (118720796): AP-1 complex subunit gamma-1 [K12391]
- AP1G2 (118725449): AP-1 complex subunit gamma-1 [K12391]
- AP1B1 (118725549): AP-1 complex subunit beta-1 [K12392]
- AP1M1 (118706574): AP-1 complex subunit mu [K12393]
- AP1M2 (118731160): AP-1 complex subunit mu [K12393]
- AP1S1 (118703391): AP-1 complex subunit sigma 1/2 [K12394]
- AP1S2 (118719795): AP-1 complex subunit sigma 1/2 [K12394]
- AP1S3 (118709332): AP-1 complex subunit sigma-3 [K12395]
- STING1 (118711644): stimulator of interferon genes protein [K12654]
- BAK1 (118705679): bcl-2 homologous antagonist/killer [K14021]
- NFATC2 (118707953): nuclear factor of activated T-cells, cytoplasmic 2 isoform X1 [K17332]
- NFATC3 (118720942): nuclear factor of activated T-cells, cytoplasmic 3 isoform X1 [K17333]
- NFATC4 (118726037): nuclear factor of activated T-cells, cytoplasmic 4 isoform X1 [K17334]
- CGAS (118705992): cyclic GMP-AMP synthase [K17834; EC 2.7.7.86]
- 118728374: LOW QUALITY PROTEIN: DNA dC->dU-editing enzyme APOBEC-3C-like [K18750; EC 3.5.4.-]
- 118728567: LOW QUALITY PROTEIN: DNA dC->dU-editing enzyme APOBEC-3C-like [K18750; EC 3.5.4.-]
- 118728855: DNA dC->dU-editing enzyme APOBEC-3C-like [K18750; EC 3.5.4.-]
- 118728856: DNA dC->dU-editing enzyme APOBEC-3G-like isoform X1 [K18750; EC 3.5.4.-]
- 118728857: DNA dC->dU-editing enzyme APOBEC-3C-like isoform X1 [K18750; EC 3.5.4.-]
- APOBEC3A (118728859): DNA dC->dU-editing enzyme APOBEC-3G-like isoform X1 [K18750; EC 3.5.4.-]
- PRKCB (118731558): protein kinase C beta type isoform X1 [K19662; EC 2.7.11.13]
- PRKCG (118719731): protein kinase C gamma type [K19663; EC 2.7.11.13]
- CCNB2 (118720439): G2/mitotic-specific cyclin-B2 [K21770]
- CCNB3 (118731714): G2/mitotic-specific cyclin-B3 [K21771]
- SAMHD1 (118708142): deoxynucleoside triphosphate triphosphohydrolase SAMHD1 [K22544; EC 3.1.5.-]
- TAPBPL (118728686): tapasin-related protein [K28445]
